One subsystem of EMBL GEMs Haemophilus paracuniculus CCUG 43573, a genome-scale metabolic model of Haemophilus paracuniculus CCUG 43573: 19 reactions and 14 genes.
The model file names no subsystems; reactions are grouped by the subsystem or pathway that their identifiers have in BiGG, VMH, KEGG or MetaCyc, so a group may be only a fragment of its pathway.

1. Adenylosuccinate synthase, EC 6.3.4.4
   L-Aspartate + GTP + IMP → N6-(1,2-Dicarboxyethyl)-AMP + GDP + 2 H+ + Phosphate  (cytosol)
   Genes: WP_078236684.1

2. Adenylsuccinate lyase, EC 4.3.2.2
   N6-(1,2-Dicarboxyethyl)-AMP ⇌ AMP + Fumarate  (cytosol)
   Genes: WP_078236253.1

3. Adenylosuccinate lyase, EC 4.3.2.2
   (S)-2-[5-Amino-1-(5-phospho-D-ribosyl)imidazole-4-carboxamido]succinate ⇌ 5-Amino-1-(5-Phospho-D-ribosyl)imidazole-4-carboxamide + Fumarate  (cytosol)
   Genes: WP_078236253.1

4. Phosphoribosylaminoimidazolecarboxamide formyltransferase, EC 2.1.2.3
   10-Formyltetrahydrofolate + 5-Amino-1-(5-Phospho-D-ribosyl)imidazole-4-carboxamide ⇌ 5-Formamido-1-(5-phospho-D-ribosyl)imidazole-4-carboxamide + 5,6,7,8-Tetrahydrofolate  (cytosol)
   Genes: WP_078236825.1

5. IMP cyclohydrolase, EC 3.5.4.10
   H2O + IMP ⇌ 5-Formamido-1-(5-phospho-D-ribosyl)imidazole-4-carboxamide  (cytosol)
   Genes: WP_078236825.1

6. Phosphoribosylglycinamide formyltransferase, EC 2.1.2.2
   10-Formyltetrahydrofolate + N1-(5-Phospho-D-ribosyl)glycinamide ⇌ N2-Formyl-N1-(5-phospho-D-ribosyl)glycinamide + H+ + 5,6,7,8-Tetrahydrofolate  (cytosol)
   Genes: WP_078236904.1

7. Phosphoribosylformylglycinamidine synthase, EC 6.3.5.3
   ATP + N2-Formyl-N1-(5-phospho-D-ribosyl)glycinamide + L-Glutamine + H2O → ADP + 2-(Formamido)-N1-(5-phospho-D-ribosyl)acetamidine + L-Glutamate + H+ + Phosphate  (cytosol)
   Genes: WP_078236900.1

8. Fumarate dependent DHORD, EC 1.3.98.1
   (S)-Dihydroorotate + Fumarate → Orotate + Succinate  (cytosol)
   Genes: WP_078236156.1

9. Phosphoribosylaminoimidazole carboxylase, EC 6.3.4.18
   5-amino-1-(5-phospho-D-ribosyl)imidazole + ATP + Bicarbonate → 5-phosphoribosyl-5-carboxyaminoimidazole + ADP + H+ + Phosphate  (cytosol)
   Genes: WP_078237002.1

10. Phosphoribosylaminoimidazole carboxylase (mutase rxn), EC 5.4.99.18
   5-amino-1-(5-phospho-D-ribosyl)imidazole-4-carboxylate ⇌ 5-phosphoribosyl-5-carboxyaminoimidazole  (cytosol)

11. CTP synthase (glutamine), EC 6.3.4.2
   ATP + L-Glutamine + H2O + UTP → ADP + CTP + L-Glutamate + 2 H+ + Phosphate  (cytosol)
   Genes: WP_078237627.1

12. Dihydoorotic acid dehydrogenase (quinone8)
   (S)-Dihydroorotate + Ubiquinone-8 → Orotate + Ubiquinol-8  (cytosol)
   Genes: WP_078237312.1

13. Dihydroorotic acid (menaquinone-8)
   (S)-Dihydroorotate + Menaquinone 8 → Menaquinol 8 + Orotate  (cytosol)
   Genes: WP_078237312.1

14. Dihydoorotic acid dehydrogenase  irreversible, EC 1.3.99.11
   (S)-Dihydroorotate + O2 → Hydrogen peroxide + Orotate  (cytosol)
   Genes: WP_078236156.1

15. Glutamine phosphoribosyldiphosphate amidotransferase, EC 2.4.2.14
   L-Glutamine + H2O + 5-Phospho-alpha-D-ribose 1-diphosphate → L-Glutamate + Diphosphate + 5-Phospho-beta-D-ribosylamine  (cytosol)
   Genes: WP_078236902.1

16. Phosphoribosylglycinamide synthase, EC 6.3.4.13
   ATP + Glycine + 5-Phospho-beta-D-ribosylamine ⇌ ADP + N1-(5-Phospho-D-ribosyl)glycinamide + H+ + Phosphate  (cytosol)
   Genes: WP_078236905.1

17. IMP dehydrogenase, EC 1.1.1.205
   H2O + IMP + NAD+ → H+ + NADH + Xanthosine 5'-phosphate  (cytosol)
   Genes: WP_078236975.1

18. GMP synthase, EC 6.3.5.2
   ATP + L-Glutamine + H2O + Xanthosine 5'-phosphate → AMP + L-Glutamate + GMP + 2 H+ + Diphosphate  (cytosol)
   Genes: WP_078236977.1

19. Phosphoribosylaminoimidazolesuccinocarboxamide synthase, EC 6.3.2.6
   5-amino-1-(5-phospho-D-ribosyl)imidazole-4-carboxylate + L-Aspartate + ATP → (S)-2-[5-Amino-1-(5-phospho-D-ribosyl)imidazole-4-carboxamido]succinate + ADP + H+ + Phosphate  (cytosol)
   Genes: WP_078236901.1

Genes: WP_078236253.1, WP_078236684.1, WP_078236825.1, WP_078237002.1, WP_078237627.1, WP_078237312.1, WP_078236156.1, WP_078236904.1, WP_078236902.1, WP_078236977.1, WP_078236975.1, WP_078236905.1, WP_078236901.1, WP_078236900.1

Subsystem: Purine and Pyrimidine Biosynthesis